Coenzyme A biosynthesis in Puia dinghuensis

Class: Cofactor biosynthesis. Proteins placed by automatic annotation (unreviewed entries).

Sub-pathway: CoA from (R)-pantothenate
Step 1 of 5: pantothenate kinase (EC 2.7.1.33). Genes: coaX (GCM10011511_36730, A0A8J2UFD4)
  (R)-pantothenate + ATP = (R)-4'-phosphopantothenate + ADP + H(+) [RHEA:16373]
Step 3 of 5: phosphopantothenoylcysteine decarboxylase (EC 4.1.1.36); phosphopantothenate--cysteine ligase (CTP) (EC 6.3.2.5). Genes: coaBC (GCM10011511_53380, A0A8J2UIK6)
  N-[(R)-4-phosphopantothenoyl]-L-cysteine + H(+) = (R)-4'-phosphopantetheine + CO2 [RHEA:16793]
  (R)-4'-phosphopantothenate + L-cysteine + CTP = N-[(R)-4-phosphopantothenoyl]-L-cysteine + CMP + diphosphate + H(+) [RHEA:19397]
Step 4 of 5: pantetheine-phosphate adenylyltransferase (EC 2.7.7.3). Genes: coaD (GCM10011511_18300, A0A8J2UBY6)
  (R)-4'-phosphopantetheine + ATP + H(+) = 3'-dephospho-CoA + diphosphate [RHEA:19801]
Step 5 of 5: dephospho-CoA kinase (EC 2.7.1.24). Genes: coaE (GCM10011511_09020, A0A8J2XR78)
  3'-dephospho-CoA + ATP = ADP + CoA + H(+) [RHEA:18245]
